Pathway: ABC transporters - Leopardus geoffroyi (Geoffroy's cat)
KEGG pathway lgf02010
Organism: Leopardus geoffroyi (Geoffroy's cat) (Eukaryotes > Animals > Mammals > Carnivora)
Projected from a reference pathway through KEGG orthologs, so not all of it need apply to this organism.
Class: Environmental Information Processing > Membrane transport

## Genes
CFTR (123606751): cystic fibrosis transmembrane conductance regulator [K05031; EC 5.6.1.6]
ABCC8 (123601437): ATP-binding cassette subfamily C (CFTR/MRP) member 8 [K05032]
ABCC9 (123592066): ATP-binding cassette subfamily C (CFTR/MRP) member 9 [K05033]
ABCA1 (123592931): ATP-binding cassette, subfamily A (ABC1), member 1 [K05641]
ABCA2 (123593724): ATP-binding cassette, subfamily A (ABC1), member 2 [K05642]
ABCA4 (123598255): ATP-binding cassette, subfamily A (ABC1), member 4 [K05644]
ABCA12 (123599425): ATP-binding cassette, subfamily A (ABC1), member 12 [K05646]
ABCA13 (123606183): ATP binding cassette, subfamily A (ABC1), member 13 [K05647]
ABCA5 (123603982): ATP-binding cassette, subfamily A (ABC1), member 5 [K05648]
ABCA6 (123603981): ATP-binding cassette, subfamily A (ABC1), member 6 [K05649]
123603977: ATP-binding cassette, subfamily A (ABC1), member 8 [K05650]
ABCA9 (123603979): ATP-binding cassette, subfamily A (ABC1), member 9 [K05651]
123602930: ATP-binding cassette, subfamily A (ABC1), member 10 [K05652]
TAP1 (123608213): ATP-binding cassette, subfamily B (MDR/TAP), member 2 [K05653; EC 7.4.2.14]
TAP2 (123608212): ATP-binding cassette, subfamily B (MDR/TAP), member 3 [K05654; EC 7.4.2.14]
ABCB8 (123607116): ATP-binding cassette, subfamily B (MDR/TAP), member 8 [K05655]
ABCB10 (123576506): ATP-binding cassette, subfamily B (MDR/TAP), member 10 [K05657]
ABCB1 (123606399): (RefSeq) ATP-dependent translocase ABCB1 isoform X1 [K05658; EC 7.6.2.2]
ABCB4 (123606401): ATP-binding cassette, subfamily B (MDR/TAP), member 4 [K05659; EC 7.6.2.2]
ABCB5 (123606532): ATP-binding cassette, subfamily B (MDR/TAP), member 5 [K05660]
ABCB6 (123599494): ATP-binding cassette, subfamily B (MDR/TAP), member 6 [K05661]
ABCB7 (123595373): ATP-binding cassette, subfamily B (MDR/TAP), member 7 [K05662]
ABCB11 (123599033): ATP-binding cassette, subfamily B (MDR/TAP), member 11 [K05664]
ABCC1 (123588885): ATP-binding cassette, subfamily C (CFTR/MRP), member 1 [K05665; EC 7.6.2.3]
ABCC2 (123576941): ATP-binding cassette, subfamily C (CFTR/MRP), member 2 [K05666]
ABCC3 (123602912): ATP-binding cassette, subfamily C (CFTR/MRP), member 3 [K05667]
ABCC5 (123611183): ATP-binding cassette, subfamily C (CFTR/MRP), member 5 [K05668]
ABCC6 (123588886): ATP-binding cassette, subfamily C (CFTR/MRP), member 6 [K05669]
123610712: ATP-binding cassette, subfamily C (CFTR/MRP), member 13 [K05670]
ABCC11 (123579106): ATP-binding cassette, subfamily C (CFTR/MRP), member 11 [K05671]
ABCC12 (123579105): ATP-binding cassette, subfamily C (CFTR/MRP), member 12 [K05672]
ABCC4 (123599305): ATP-binding cassette, subfamily C (CFTR/MRP), member 4 [K05673]
ABCC10 (123608416): ATP-binding cassette, subfamily C (CFTR/MRP), member 10 [K05674]
ABCD1 (123595410): ATP-binding cassette, subfamily D (ALD), member 1 [K05675; EC 7.6.2.4]
ABCD2 (123591200): ATP-binding cassette, subfamily D (ALD), member 2 [K05676; EC 7.6.2.4]
ABCD3 (123598267): ATP-binding cassette, subfamily D (ALD), member 3 [K05677; EC 7.6.2.4]
ABCD4 (123582019): ATP-binding cassette, subfamily D (ALD), member 4 [K05678; EC 7.6.2.8]
ABCG1 (123610531): ATP-binding cassette, subfamily G (WHITE), member 1 [K05679]
ABCG4 (123600774): ATP-binding cassette, subfamily G (WHITE), member 4 [K05680]
ABCG2 (123595473): (RefSeq) broad substrate specificity ATP-binding cassette transporter ABCG2 isoform X1 [K05681]
ABCG5 (123580716): ATP-binding cassette, subfamily G (WHITE), member 5 (sterolin 1) [K05683]
ABCG8 (123580715): ATP-binding cassette, subfamily G (WHITE), member 8 (sterolin 2) [K05684]
DEFB1 (123584282): beta-defensin 1 [K23125]
